Organism: Mycolicibacterium pulveris. Proteins placed by automatic annotation (unreviewed entries).

Other members. Genes: MPUL_06290 (A0A7I7UF34), MPUL_17930 (A0A7I7UH58), MPUL_17970 (A0A7I7UIV8), mbtE (MPUL_41760, A0A7I7UNN8), mbtB (MPUL_41690, A0A7I7UQD9), MPUL_41770 (A0A7I7UR25)

Pathway: mycobactin biosynthesis (siderophore biosynthesis) in Mycolicibacterium pulveris.
